EMBL GEMs Facklamia miroungae ATCC BAA 466: Pyruvate metabolism
Organism: Facklamia miroungae ATCC BAA 466
6 reactions and 6 genes.
The model file names no subsystems; reactions are grouped by the subsystem or pathway that their identifiers have in BiGG, VMH, KEGG or MetaCyc, so a group may be only a fragment of its pathway.

1. Acetate kinase, EC 2.7.2.15
   Acetate + ATP <=> Acetyl phosphate + ADP  (cytosol)
   Genes: WP_090290478.1

2. Phosphotransacetylase, EC 2.3.1.8
   Acetyl-CoA + Phosphate <=> Acetyl phosphate + CoA  (cytosol)
   Genes: WP_090289466.1

3. D-Lactaldehyde NAD+ oxidoreductase (glutathione-formylating)
   Reduced glutathione + D-Lactaldehyde + NAD+ <=> H+ + (R)-S-Lactoylglutathione + NADH  (cytosol)

4. D-lactate dehydrogenase, EC 1.1.1.28
   D-Lactate + NAD+ <=> H+ + NADH + Pyruvate  (cytosol)
   Genes: WP_090288901.1 or WP_090289062.1

5. Pyruvate formate lyase, EC 2.3.1.54
   CoA + Pyruvate => Acetyl-CoA + Formate  (cytosol)
   Genes: WP_090288864.1

6. Oxaloacetate decarboxylase, EC 4.1.1.3
   H+ + Oxaloacetate => CO2 + Pyruvate  (cytosol)
   Genes: WP_090290305.1